Glycolysis in Cisticola juncidis

Class: Carbohydrate degradation. Proteins placed by automatic annotation (unreviewed entries).

Sub-pathway: D-glyceraldehyde 3-phosphate and glycerone phosphate from D-glucose
Step 1 of 4: hexokinase (EC 2.7.1.1); glucokinase (EC 2.7.1.2). Genes: Hk2_0 (CISJUN_R06712, A0A7L1QHE7)
  D-glucose + ATP = D-glucose 6-phosphate + ADP + H(+) [RHEA:17825]
  a D-hexose + ATP = a D-hexose 6-phosphate + ADP + H(+) [RHEA:22740]
Step 1 of 4: hexokinase (EC 2.7.1.1); glucokinase (EC 2.7.1.2). Genes: Hk2_1 (CISJUN_R06631, A0A7L1QL64), Hk1 (CISJUN_R02021, A0A7L1QSI3)
  D-glucose + ATP = D-glucose 6-phosphate + ADP + H(+) [RHEA:17825]
  a D-hexose + ATP = a D-hexose 6-phosphate + ADP + H(+) [RHEA:22740]
  D-fructose + ATP = D-fructose 6-phosphate + ADP + H(+) [RHEA:16125]
Step 1 of 4: hexokinase (EC 2.7.1.1); glucokinase (EC 2.7.1.2); mannokinase (EC 2.7.1.7). Genes: Gck (CISJUN_R09665, A0A7L1RA20)
  D-glucose + ATP = D-glucose 6-phosphate + ADP + H(+) [RHEA:17825]
  a D-hexose + ATP = a D-hexose 6-phosphate + ADP + H(+) [RHEA:22740]
  D-fructose + ATP = D-fructose 6-phosphate + ADP + H(+) [RHEA:16125]
  D-mannose + ATP = D-mannose 6-phosphate + ADP + H(+) [RHEA:11028]
Step 2 of 4: glucose-6-phosphate isomerase (EC 5.3.1.9). Genes: Gpi (CISJUN_R08363, A0A7L1R0Z4)
  alpha-D-glucose 6-phosphate = beta-D-fructose 6-phosphate [RHEA:11816]
Step 3 of 4: 6-phosphofructokinase (EC 2.7.1.11). Genes: Pfkp (CISJUN_R07267, A0A7L1QQ11), Pfkm_0 (CISJUN_R12959, A0A7L1QXA7), Pfkm_1 (CISJUN_R01420, A0A7L1R0F1), Pfkl_1 (CISJUN_R07431, A0A7L1R1X9), Pfkl_0 (CISJUN_R07428, A0A7L1R472)
  beta-D-fructose 6-phosphate + ATP = beta-D-fructose 1,6-bisphosphate + ADP + H(+) [RHEA:16109]
Step 4 of 4: fructose-bisphosphate aldolase (EC 4.1.2.13). Genes: Aldoc (CISJUN_R05363, A0A7L1QGG5), Aldob (CISJUN_R02581, A0A7L1R575)
  beta-D-fructose 1,6-bisphosphate = D-glyceraldehyde 3-phosphate + dihydroxyacetone phosphate [RHEA:14729]

Sub-pathway: D-glyceraldehyde 3-phosphate from glycerone phosphate
Step 1 of 1: triose-phosphate isomerase (EC 5.3.1.1); methylglyoxal synthase (EC 4.2.3.3). Genes: Tpi1 (CISJUN_R00161, A0A7L1QL49)
  D-glyceraldehyde 3-phosphate = dihydroxyacetone phosphate [RHEA:18585]
  dihydroxyacetone phosphate = methylglyoxal + phosphate [RHEA:17937]

Sub-pathway: pyruvate from D-glyceraldehyde 3-phosphate
Step 1 of 5: glyceraldehyde-3-phosphate dehydrogenase (phosphorylating) (EC 1.2.1.12); glyceraldehyde-3-phosphate dehydrogenase (NAD(P)(+)) (phosphorylating) (EC 1.2.1.59). Genes: Gapdh (CISJUN_R00172, A0A7L1QLH9)
  D-glyceraldehyde 3-phosphate + phosphate + NAD(+) = (2R)-3-phospho-glyceroyl phosphate + NADH + H(+) [RHEA:10300]
  S-nitroso-L-cysteinyl-[GAPDH] + L-cysteinyl-[protein] = L-cysteinyl-[GAPDH] + S-nitroso-L-cysteinyl-[protein] [RHEA:66684]
Step 2 of 5: phosphoglycerate kinase (EC 2.7.2.3). Genes: Pgk (CISJUN_R09387, A0A7L1QYQ9)
  (2R)-3-phosphoglycerate + ATP = (2R)-3-phospho-glyceroyl phosphate + ADP [RHEA:14801]
Step 4 of 5: phosphopyruvate hydratase (EC 4.2.1.11). Genes: Eno1 (CISJUN_R08152, A0A7L1Q5T4)
  (2R)-2-phosphoglycerate = phosphoenolpyruvate + H2O [RHEA:10164]
Step 5 of 5: pyruvate kinase (EC 2.7.1.40). Genes: Pkm (CISJUN_R05177, A0A7L1QN27)
  pyruvate + ATP = phosphoenolpyruvate + ADP + H(+) [RHEA:18157]

Not placed at a step:
Other members. Genes: Eno2 (CISJUN_R00162, A0A7L1QJB1)
